LOC100194213
Organism: Zea mays

Ligands in cell-cell communication lists:
- A0A1D6HZX3: listed by PlantPhoneDB; from orthologs
- A0A3L6E408: listed by PlantPhoneDB; from orthologs
- LOC100273980: listed by PlantPhoneDB; from orthologs